Reactions with no subsystem in Marivirga tractuosa DSM 4126
Subsystem of EMBL GEMs Marivirga tractuosa DSM 4126, a genome-scale metabolic model of Marivirga tractuosa DSM 4126. It holds 15 reactions and 11 genes.

1. Oxygen Independent coproporphyrinogen-III oxidase (CPPPGOAN2_1)
   2 S-Adenosyl-L-methionine + Coproporphyrinogen III + 2 NADPH + 2 Ferredoxin (oxidized form 4:2) => 2 CO2 + 2 5'-Deoxyadenosine + 2 H+ + 2 L-Methionine + 2 NADP+ + Protoporphyrinogen IX + 2 Ferredoxin (reduced form 4:2)  (cytosol)
   Genes: WP_013454672.1

2. Biomass reaction (Growth)
   0.000215957 10-Formyltetrahydrofolate + 0.497466 L-Alanine + 0.000215957 S-Adenosyl-L-methionine + 0.286451 L-Arginine + 0.233442 L-Asparagine + 0.233442 L-Aspartate + 52.4155 ATP + 0.00504062 Calcium + 0.00504062 Chloride + 0.000557809 CoA + 9.68419e-05 Co2+ + 0.129292 CTP + 0.000686609 Cu2+ + 0.0886878 L-Cysteine + 0.0253397 DATP + 0.0261638 DCTP + 0.0261638 DGTP + 0.0253397 DTTP + 0.000215957 FAD + 0.00650293 Fe2+ + 0.00756142 Fe3+ + 0.254849 L-Glutamine + 0.254849 L-Glutamate + 0.59329 Glycine + 0.208303 GTP + 47.0666 H2O + 0.0917461 L-Histidine + 0.281354 L-Isoleucine + 0.189029 Potassium + 0.436303 L-Leucine + 0.332324 L-Lysine + 0.148832 L-Methionine + 0.00840103 Magnesium + 0.000215957 5,10-Methylenetetrahydrofolate + 0.000669178 Mn2+ + 9.68419e-05 Menaquinol 8 + 0.00177318 NAD+ + 0.000432883 NADP+ + 0.179414 L-Phenylalanine + 0.214074 L-Proline + 0.000215957 Pyridoxal 5'-phosphate + 0.000215957 Riboflavin + 0.208977 L-Serine + 0.004201 Sulfate + 0.000215957 5,6,7,8-Tetrahydrofolate + 0.000215957 Thiamine diphosphate + 0.245675 L-Threonine + 0.0550478 L-Tryptophan + 0.133541 L-Tyrosine + 0.0968419 Undecaprenyl-diphospho-N-acetylmuramoyl-(N-acetylglucosamine)-L-ala-D-glu-meso-2,6-diaminopimeloyl-D-ala-D-ala + 0.139553 UTP + 0.409798 L-Valine + 0.000330231 Zinc => 52.2462 ADP + 52.2462 H+ + 52.242 Phosphate + 0.749462 Diphosphate  (cytosol)

3. CYSS2, EC 2.5.1.47
   O-Acetyl-L-serine + Thiosulfate => Acetate + S-Sulfo-L-cysteine  (cytosol)
   Genes: WP_013452209.1

4. Cysteine transaminase irreversible (CYSTAi), EC 2.6.1.3
   L-Glutamate + Mercaptopyruvate => 2-Oxoglutarate + L-Cysteine  (cytosol)

5. Cystathionine b synthase (CYSTS_2)
   L-Homocysteine + L-Serine => H2O + L Cystathionine  (cytosol)

6. Cystathionine g lyase (CYSTGL_1)
   H2O + L Cystathionine => 2-Oxobutanoate + L-Cysteine + Ammonium  (cytosol)
   Genes: WP_013455867.1

7. 3 hydroxyacyl CoA dehydratase  3 hydroxydodecanoyl CoA (ECOAH5_2)
   (S)-3-Hydroxydodecanoyl-CoA <=> H2O + Trans Dodec 2 enoyl CoA  (cytosol)

8. Glutathione peroxidase (GTHPe_1)
   Oxidized glutathione + 2 H2O <=> 2 Reduced glutathione + Hydrogen peroxide  (extracellular space)
   Genes: WP_013452625.1

9. 3 hydroxyacyl CoA dehydrogenase  acetoacetyl CoA (HACD1_2)
   Acetoacetyl-CoA + H+ + NADH <=> NAD+ + S 3 Hydroxybutyryl CoA  (cytosol)
   Genes: WP_013452714.1 or WP_013453821.1

10. 3 hydroxyacyl CoA dehydratase  3 hydroxybutanoyl CoA (ECOAH1_2)
   S 3 Hydroxybutyryl CoA <=> Crotonoyl-CoA + H2O  (cytosol)

11. IMP cyclohydrolase (ICH), EC 3.5.4.10
   5-Formamido-1-(5-phospho-D-ribosyl)imidazole-4-carboxamide => H2O + IMP  (cytosol)
   Genes: WP_013454379.1

12. Nicotinate phosphoribosyltransferase (NCTPPRT)
   Nicotinate D-ribonucleotide + Diphosphate <=> H+ + Nicotinate + 5-Phospho-alpha-D-ribose 1-diphosphate  (cytosol)
   Genes: WP_013455232.1

13. Phosphoglycerate kinase (PGK_1)
   3-Phospho-D-glyceroyl phosphate + ADP <=> 3-Phospho-D-glycerate + ATP  (cytosol)
   Genes: WP_013455636.1

14. Phosphoglycerate mutase (PGM_1), EC 5.4.2.12
   3-Phospho-D-glycerate <=> D-Glycerate 2-phosphate  (cytosol)
   Genes: WP_041650619.1

15. PPGKr, EC 3.1.3.9
   D-Glucose 6-phosphate + H2O => D-Glucose + Phosphate  (cytosol)
   Genes: WP_013455384.1